DUMP biosynthesis in Carboxydocella thermautotrophica

Class: Pyrimidine metabolism. Proteins placed by automatic annotation (unreviewed entries).

Sub-pathway: dUMP from dCTP (dUTP route)
Step 2 of 2: dUTP diphosphatase (EC 3.6.1.23). Genes: dut (CFE_1531, A0A2R4N112)
  dUTP + H2O = dUMP + diphosphate + H(+) [RHEA:10248]
